Organism: Triticum aestivum
Source: MapMan bin assignment (PLAZA 5.0)

Genes assigned to this bin (3):
- LOC123063456 (7-dehydrocholesterol reductase)
- LOC123072467 (7-dehydrocholesterol reductase)
- LOC123080701 (7-dehydrocholesterol reductase)

MapMan bin: Lipid metabolism > phytosterol biosynthesis > plant sterol pathway > sterol delta7 reductase
Identifier: 5.5.1.6
Parent bin: Lipid metabolism > phytosterol biosynthesis > plant sterol pathway
